AMP biosynthesis via salvage pathway in Penicillium nordicum

Class: Purine metabolism. Proteins placed by automatic annotation (unreviewed entries).

Sub-pathway: AMP from adenine
Step 1 of 1: adenine phosphoribosyltransferase (EC 2.4.2.7). Genes: ACN38_g8276 (A0A0M8P534)
  AMP + diphosphate = 5-phospho-alpha-D-ribose 1-diphosphate + adenine [RHEA:16609]

Sub-pathway: AMP from adenosine
Step 1 of 1: adenosine kinase (EC 2.7.1.20). Genes: ACN38_g6705 (A0A0M8P2X7)
  adenosine + ATP = AMP + ADP + H(+) [RHEA:20824]
